Cell cycle organisation > DNA replication > elongation > DNA polymerase alpha complex > primase component POLA3
Oryza sativa ssp. japonica, MapMan bin assignment (PLAZA 5.0)

Identifier: 13.2.3.1.3
Parent bin: Cell cycle organisation > DNA replication > elongation > DNA polymerase alpha complex

Genes assigned to this bin (1):
- LOC4342990 (probable DNA primase large subunit)
